Organism: Populus trichocarpa
Source: PlantRegMap
Method: promoter scan with the factor's binding motif, no further support

Genes with the motif in their promoter (340):
Potri.T133400 Potri.018G034800 Potri.010G181800 Potri.010G245800 Potri.015G104400 Potri.T080900 Potri.010G097200 Potri.005G228100 Potri.009G066500 Potri.005G132200 Potri.010G044600 Potri.002G206500 Potri.001G066200 Potri.T047600 Potri.007G092000 Potri.003G082400 Potri.019G097100 Potri.012G021900 Potri.012G046200 Potri.002G187400 Potri.006G119300 Potri.001G237500 Potri.004G022600 Potri.010G103900 Potri.006G145300
Potri.007G070600 Potri.006G235500 Potri.006G064600 Potri.003G127400 Potri.005G133600 Potri.010G234000 Potri.018G130300 Potri.001G287900 Potri.001G190200 Potri.012G042300 Potri.018G067600 Potri.002G219100 Potri.001G149200 Potri.001G452500 Potri.014G143200 Potri.019G020100 Potri.004G178400 Potri.009G109400 Potri.004G096700 Potri.010G071200 Potri.007G138200 Potri.008G099200 Potri.011G102700 Potri.005G049900 Potri.012G089600
Potri.016G058500 Potri.016G059100 Potri.007G071000 Potri.014G022800 Potri.010G245900 Potri.010G194500 Potri.010G094400 Potri.T060100 Potri.001G018000 Potri.018G123000 Potri.014G111600 Potri.T111400 Potri.006G235800 Potri.016G044800 Potri.018G024000 Potri.010G001400 Potri.007G058100 Potri.003G029900 Potri.003G180300 Potri.008G131400 Potri.004G013500 Potri.009G025900 Potri.012G064600 Potri.011G005700 Potri.001G173500
Potri.003G089500 Potri.T154900 Potri.010G207800 Potri.T107300 Potri.008G029800 Potri.017G140200 Potri.T048500 Potri.009G019600 Potri.007G089500 Potri.010G195000 Potri.017G075900 Potri.011G127200 Potri.018G100000 Potri.002G219400 Potri.003G099200 Potri.002G126200 Potri.011G076500 Potri.009G116700 Potri.001G362200 Potri.002G104200 Potri.008G068300 Potri.015G076200 Potri.019G098500 Potri.017G081800 Potri.T047800
Potri.005G143500 Potri.010G059400 Potri.010G001600 Potri.011G139700 Potri.001G014300 Potri.005G018200 Potri.001G224400 Potri.008G029200 Potri.011G054000 Potri.T070400 Potri.004G025700 Potri.001G150300 Potri.006G175900 Potri.006G038600 Potri.010G109100 Potri.015G090800 Potri.002G242200 Potri.001G053800 Potri.014G002100 Potri.006G181700 Potri.001G226500 Potri.004G217000 Potri.009G036500 Potri.003G152700 Potri.005G091500
Potri.018G082800 Potri.016G116900 Potri.013G102400 Potri.010G210500 Potri.007G086200 Potri.018G142400 Potri.013G069000 Potri.013G040200 Potri.013G134900 Potri.005G024300 Potri.014G088000 Potri.002G224500 Potri.006G036700 Potri.005G143600 Potri.001G025100 Potri.006G206600 Potri.019G088200 Potri.014G059700 Potri.011G019200 Potri.006G196700 Potri.018G138900 Potri.003G146900 Potri.001G374100 Potri.002G252600 Potri.015G011500
Potri.002G189400 Potri.019G090500 Potri.009G164100 Potri.001G181000 Potri.018G090700 Potri.017G127500 Potri.012G024700 Potri.003G102800 Potri.012G053900 Potri.T165000 Potri.001G057000 Potri.016G044600 Potri.013G019900 Potri.T048600 Potri.001G029300 Potri.019G037200 Potri.006G170300 Potri.007G090500 Potri.001G311600 Potri.001G388600 Potri.T021700 Potri.015G095900 Potri.003G094300 Potri.001G157900 Potri.006G227300
Potri.T080200 Potri.010G053500 Potri.012G056000 Potri.018G020800 Potri.007G138600 Potri.005G215000 Potri.005G250800 Potri.017G010100 Potri.005G144200 Potri.008G151100 Potri.017G055100 Potri.T153100 Potri.006G040200 Potri.013G135100 Potri.T147900 Potri.002G101000 Potri.001G392300 Potri.010G105400 Potri.001G030800 Potri.005G133800 Potri.T047400 Potri.005G004200 Potri.013G091200 Potri.010G248500 Potri.004G102500
Potri.016G103500 Potri.005G045500 Potri.007G019500 Potri.012G127900 Potri.010G108800 Potri.001G219500 Potri.008G028500 Potri.006G074400 Potri.003G119000 Potri.001G042200 Potri.019G006200 Potri.010G061200 Potri.013G156700 Potri.010G179400 Potri.014G195100 Potri.001G112100 Potri.005G119800 Potri.T108600 Potri.002G106900 Potri.013G038500 Potri.008G042600 Potri.012G047300 Potri.014G122600 Potri.010G190500 Potri.016G121300
Potri.016G039300 Potri.012G027800 Potri.010G231000 Potri.009G030600 Potri.005G148100 Potri.018G033100 Potri.019G005700 Potri.012G086800 Potri.004G026000 Potri.014G098200 Potri.006G087800 Potri.001G072000 Potri.005G180600 Potri.009G082200 Potri.009G067000 Potri.002G063700 Potri.008G129300 Potri.008G054900 Potri.001G392200 Potri.009G020800 Potri.001G442500 Potri.005G143400 Potri.017G090000 Potri.003G222000 Potri.010G107300
Potri.012G028300 Potri.004G097100 Potri.001G229500 Potri.009G059000 Potri.015G109500 Potri.005G136700 Potri.009G066600 Potri.001G389100 Potri.006G154600 Potri.008G061400 Potri.016G066300 Potri.016G078700 Potri.015G129400 Potri.016G044200 Potri.004G002200 Potri.004G025800 Potri.014G101100 Potri.014G164800 Potri.005G032100 Potri.002G032300 Potri.017G140400 Potri.013G114100 Potri.001G398100 Potri.006G188300 Potri.012G102000
Potri.002G245600 Potri.011G066200 Potri.002G010500 Potri.016G120400 Potri.006G249300 Potri.014G177600 Potri.006G031900 Potri.002G062800 Potri.001G350100 Potri.016G050400 Potri.010G215600 Potri.010G086000 Potri.001G325600 Potri.005G133700 Potri.015G074200 Potri.001G108300 Potri.009G029200 Potri.017G041500 Potri.013G107200 Potri.008G170800 Potri.019G009600 Potri.004G102000 Potri.007G123400 Potri.010G207900 Potri.002G255000
Potri.004G225700 Potri.004G161400 Potri.005G108700 Potri.001G208400 Potri.019G113500 Potri.003G055200 Potri.011G042600 Potri.018G022900 Potri.004G043100 Potri.017G083100 Potri.002G174500 Potri.014G115500 Potri.007G098600 Potri.001G304100 Potri.002G199200 Potri.006G004600 Potri.012G064400 Potri.017G113300 Potri.017G098600 Potri.002G012700 Potri.007G109500 Potri.007G108600 Potri.019G009700 Potri.018G048100 Potri.011G152600
Potri.010G110500 Potri.001G272800 Potri.008G039100 Potri.015G107100 Potri.011G143300 Potri.013G045900 Potri.004G095900 Potri.018G046600 Potri.002G126900 Potri.010G152600 Potri.009G167400 Potri.001G109100 Potri.005G229600 Potri.001G413800 Potri.006G153300

Regulon: Potri.002G193000 targets
